# Glycerolipid metabolism - Hordeum vulgare subsp. vulgare (domesticated barley)
KEGG pathway hvg00561
Organism: Hordeum vulgare subsp. vulgare (domesticated barley) (Eukaryotes > Plants > Monocots > Grass family)
Projected from a reference pathway through KEGG orthologs, so not all of it need apply to this organism.
Class: Metabolism > Lipid metabolism

Triacylglycerol biosynthesis (module M00089, complete in this genome)
(1) sn-Glycerol 3-phosphate => 1-Acyl-sn-glycerol 3-phosphate. sn-Glycerol 3-phosphate + Acyl-CoA <=> 1-Acyl-sn-glycerol 3-phosphate + CoA (R00851, EC 2.3.1.15). Catalysed by glycerol-3-phosphate O-acyltransferase: 123436460; glycerol-3-phosphate O-acyltransferase 3/4: 123425835; glycerol-3-phosphate acyltransferase: 123397823, 123399358, 123402297, 123404352, 123415071, 123428594, 123429556, 123440404, 123441556, 123443928, 123444865, 123445898, 123447568.
(2) 1-Acyl-sn-glycerol 3-phosphate => Phosphatidate. Phosphatidate + CoA <=> 1-Acyl-sn-glycerol 3-phosphate + Acyl-CoA (R02241, EC 2.3.1.51). Catalysed by 1-acyl-sn-glycerol-3-phosphate acyltransferase: 123432695; lysocardiolipin and lysophospholipid acyltransferase: 123443355; lysophospholipid acyltransferase: 123401386; lysophosphatidic acid acyltransferase / lysophosphatidylinositol acyltransferase: 123451990; TAG lipase / steryl ester hydrolase / phospholipase A2 / LPA acyltransferase: 123405177, 123444474, 123452930.
(3) Phosphatidate => 1,2-Diacyl-sn-glycerol. Phosphatidate + H2O <=> 1,2-Diacyl-sn-glycerol + Orthophosphate (R02239, EC 3.1.3.4). Catalysed by phosphatidate phosphatase LPIN: 123445311, 123448464; diacylglycerol diphosphate phosphatase / phosphatidate phosphatase: 123410942, 123411375, 123442588, 123444044, 123449143, 123452614.
(4) 1,2-Diacyl-sn-glycerol => Triacylglycerol. Triacylglycerol + CoA <=> 1,2-Diacyl-sn-glycerol + Acyl-CoA (R02251, EC 2.3.1.20). Catalysed by diacylglycerol O-acyltransferase 1: 123411072, 123427522; diacylglycerol O-acyltransferase 2, plant: 123401009, 123411065, 123442661; diacylglycerol O-acyltransferase 3, plant: 123423198; diacylglycerol/phytol O-acyltransferase: 123399821, 123403266, 123403734, 123430611.

Acylglycerol degradation (module M00098, complete in this genome)
(1) Triacylglycerol => 1,2-Diacyl-sn-glycerol. Triacylglycerol + H2O <=> 1,2-Diacyl-sn-glycerol + Fatty acid (R02250, EC 3.1.1.3). Catalysed by TAG lipase / steryl ester hydrolase / phospholipase A2 / LPA acyltransferase: 123405177, 123444474, 123452930.
(2) 1,2-Diacyl-sn-glycerol => 1-Acylglycerol. 1,2-Diacyl-sn-glycerol + H2O <=> 1-Acylglycerol + Fatty acid (R02687, EC 3.1.1.3). Catalysed by TAG lipase / steryl ester hydrolase / phospholipase A2 / LPA acyltransferase: 123405177, 123444474, 123452930.
(3) 1-Acylglycerol => Glycerol. 1-Acylglycerol + H2O <=> Glycerol + Fatty acid (R01351, EC 3.1.1.23). Catalysed by acylglycerol lipase: 123395930, 123425672, 123440550, 123440551, 123447544.

Sulfoquinovosyldiacylglycerol (SQDG) biosynthesis, glucose-1P => SQDG (module M01048, complete in this genome)
(1) D-Glucose 1-phosphate => UDP-glucose. UTP + D-Glucose 1-phosphate <=> Diphosphate + UDP-glucose (R00289, EC 2.7.7.9). Catalysed by UTP---glucose-1-phosphate uridylyltransferase: 123444982.
(2) UDP-glucose => UDP-6-sulfoquinovose. UDP-glucose + Sulfite <=> UDP-6-sulfoquinovose + H2O (R05775, EC 3.13.1.1). Catalysed by UDP-sulfoquinovose synthase: 123439848.
(3) UDP-6-sulfoquinovose + 1,2-Diacyl-sn-glycerol => Sulfoquinovosyldiacylglycerol. UDP-6-sulfoquinovose + 1,2-Diacyl-sn-glycerol <=> Sulfoquinovosyldiacylglycerol + UDP (R06867). Catalysed by sulfoquinovosyltransferase: 123426397, 123442613, 123449074.

Further reactions
* sn-Glycerol 3-phosphate => Glycerol. sn-Glycerol 3-phosphate + H2O <=> Glycerol + Orthophosphate (R00841, EC 3.1.3.21). Catalysed by (DL)-glycerol-3-phosphatase: 123445562.
* Glycerol => sn-Glycerol 3-phosphate. ATP + Glycerol <=> ADP + sn-Glycerol 3-phosphate (R00847, EC 2.7.1.30). Catalysed by glycerol kinase: 123428161.
* 1,2-Diacyl-sn-glycerol => Phosphatidate. ATP + 1,2-Diacyl-sn-glycerol <=> ADP + Phosphatidate (R02240, EC 2.7.1.107). Catalysed by diacylglycerol kinase (ATP): 123397507, 123401379, 123411500, 123413526, 123428248, 123440218, 123444574, 123452554.
* 1,2-Diacyl-3-beta-D-galactosyl-sn-glycerol => Digalactosyl-diacylglycerol. 1,2-Diacyl-3-beta-D-galactosyl-sn-glycerol + UDP-alpha-D-galactose <=> Digalactosyl-diacylglycerol + UDP (R04469, EC 2.4.1.241). Catalysed by digalactosyldiacylglycerol synthase: 123426695, 123448017, 123449044, 123449316.
* Digalactosyl-diacylglycerol => 1,2-Diacyl-3-beta-D-galactosyl-sn-glycerol. Digalactosyl-diacylglycerol + H2O <=> 1,2-Diacyl-3-beta-D-galactosyl-sn-glycerol + D-Galactose (R04470, EC 3.2.1.22). Catalysed by alpha-galactosidase: 123409945, 123424712, 123432356, 123452283.
* 1,2-Diacyl-3-beta-D-galactosyl-sn-glycerol => 1,2-Diacyl-3-O-[beta-D-galactosyl-(1->6)-beta-D-galactosyl]-sn-glycerol. 2 1,2-Diacyl-3-beta-D-galactosyl-sn-glycerol <=> 1,2-Diacyl-3-O-[beta-D-galactosyl-(1->6)-beta-D-galactosyl]-sn-glycerol + 1,2-Diacyl-sn-glycerol (R04472, EC 2.4.1.184). Catalysed by galactolipid galactosyltransferase: 123448303.
* 1,2-Diacyl-sn-glycerol => 1,2-Diacyl-3-beta-D-galactosyl-sn-glycerol. UDP-alpha-D-galactose + 1,2-Diacyl-sn-glycerol <=> UDP + 1,2-Diacyl-3-beta-D-galactosyl-sn-glycerol (R02691, EC 2.4.1.46). Catalysed by 1,2-diacylglycerol 3-beta-galactosyltransferase: 123397972, 123401195, 123451215.
* 1,2-Diacyl-sn-glycerol => Triacylglycerol. Phospholipid + 1,2-Diacyl-sn-glycerol <=> Lysophospholipid + Triacylglycerol (R05333, EC 2.3.1.158). Catalysed by phospholipid:diacylglycerol acyltransferase: 123396626.
* D-Glyceraldehyde <=> D-Glycerate. D-Glyceraldehyde + NAD+ + H2O <=> D-Glycerate + NADH + H+ (R01752, EC 1.2.1.3). Catalysed by aldehyde dehydrogenase (NAD+): 123403743, 123403750, 123403756, 123403936, 123404360, 123413388, 123427382, 123447931, 123452913; aldehyde dehydrogenase family 7 member A1: 123397407.
* D-Glycerate => 3-Phospho-D-glycerate. ATP + D-Glycerate <=> ADP + 3-Phospho-D-glycerate (R01514, EC 2.7.1.31). Catalysed by D-glycerate 3-kinase: 123444126.
* Glycerol <=> D-Glyceraldehyde. Glycerol + NADP+ <=> D-Glyceraldehyde + NADPH + H+ (R01041, EC 1.1.1.2). Catalysed by alcohol dehydrogenase (NADP+): 123413023, 123414133, 123426540, 123442567, 123444899, 123444900, 123445576, 123445586, 123445593.

Compounds on the reference map, across all species
UDP-glucose; Acyl-CoA; sn-Glycerol 3-phosphate; D-Glucose 1-phosphate; Glycerone phosphate; Glycerol; Fatty acid; Acyl-[acyl-carrier protein]; Glycerone; 3-Phospho-D-glycerate; D-Glycerate; Phosphatidate; Triacylglycerol; D-Glyceraldehyde; 2-Phospho-D-glycerate; 1,2-Diacyl-sn-glycerol; 1-Acyl-sn-glycerol 3-phosphate; 3-Hydroxypropanal; 1-Acylglycerol; Acyl phosphate; Propane-1,3-diol; 1,2-Diacyl-3-beta-D-galactosyl-sn-glycerol; 3-D-Glucosyl-1,2-diacylglycerol; 2-Acyl-3-O-(beta-D-galactosyl)-sn-glycerol; 1,2-Diacyl-3-[3-(alpha-D-N-acetylneuraminyl)-beta-D-galactosyl]-sn-glycerol; 3-beta-D-Galactosyl-sn-glycerol; Digalactosyl-diacylglycerol; Acyl1-monogalactosyl-diacylglycerol; Diglucosyldiacylglycerol; Glycerophosphoglycoglycerolipid; Lipoteichoic acid; 1,2-Diacyl-3-alpha-D-glucosyl-sn-glycerol; alpha-Kojibiosyldiacylglycerol; UDP-6-sulfoquinovose; Sulfoquinovosyldiacylglycerol; Glycerophosphoglycoglycerolipid; Lipoteichoic acid; 1,2-Diacyl-3-O-[beta-D-galactosyl-(1->6)-beta-D-galactosyl]-sn-glycerol

Modules complete in this genome
* Acylglycerol degradation (M00098)
* Triacylglycerol biosynthesis (M00089)
* Sulfoquinovosyldiacylglycerol (SQDG) biosynthesis, glucose-1P => SQDG (M01048)

Related pathways
* Glycolysis / Gluconeogenesis; Fatty acid degradation; Glycerophospholipid metabolism
